Clusters of the STRING functional association network
Organism: Pristionchus pacificus

Mixed, incl. Ig-like, plexins, transcription factors, and Transcriptional regulator, SIX1, N-terminal SD domain: WBGene00090557, WBGene00091632, WBGene00092996, WBGene00102515, WBGene00110071, WBGene00116268
Mixed, incl. Zinc finger binding to DNA consensus sequence [AT]GATA[AG], and Homeobox: WBGene00203654, WBGene00205844, WBGene00206068, WBGene00272234, WBGene00275689, WBGene00278362, WBGene00278493, WBGene00280664, WBGene00089714, WBGene00089762, WBGene00089767, WBGene00089812, WBGene00094795, WBGene00094807, WBGene00096342, WBGene00096592, WBGene00098277, WBGene00098361, WBGene00100173, WBGene00100231, WBGene00101853, WBGene00102893, WBGene00105535, WBGene00107213, WBGene00109180, WBGene00110603, WBGene00110912, WBGene00111205, WBGene00112178, WBGene00112597, WBGene00114342
Mixed, incl. Leucine-rich repeats, outliers, and Subtilase family: WBGene00272170, WBGene00274064, WBGene00273183, WBGene00273770, WBGene00273980, WBGene00275939, WBGene00278527, WBGene00278617, WBGene00278424, WBGene00278558, WBGene00279170, WBGene00281337, WBGene00281028, WBGene00281724, WBGene00091981, WBGene00092579, WBGene00092982, WBGene00093713, WBGene00095068, WBGene00095605, WBGene00098129, WBGene00098806, WBGene00098817, WBGene00098857, WBGene00100490, WBGene00100771, WBGene00101679, WBGene00104488, WBGene00104556, WBGene00104920, WBGene00106260, WBGene00107960, WBGene00109749, WBGene00109935, WBGene00110114, WBGene00110460, WBGene00112632, WBGene00112910, WBGene00113224, WBGene00113345, WBGene00117929, WBGene00118576
Mixed, incl. Zinc finger binding to DNA consensus sequence [AT]GATA[AG], and Sperm Motility And Taxes: WBGene00203654, WBGene00205844, WBGene00206068, WBGene00275689, WBGene00278362, WBGene00278493, WBGene00280664, WBGene00089714, WBGene00089762, WBGene00089767, WBGene00089812, WBGene00094795, WBGene00096342, WBGene00096592, WBGene00098361, WBGene00100231, WBGene00101853, WBGene00102893, WBGene00105535, WBGene00107213, WBGene00109180, WBGene00110603, WBGene00110912, WBGene00111205, WBGene00112178, WBGene00114342
Mixed, incl. Zinc finger binding to DNA consensus sequence [AT]GATA[AG], and Neuroblast fate commitment: WBGene00203654, WBGene00206068, WBGene00278362, WBGene00278493, WBGene00280664, WBGene00089714, WBGene00089762, WBGene00089767, WBGene00094795, WBGene00096342, WBGene00096592, WBGene00098361, WBGene00100231, WBGene00101853, WBGene00102893, WBGene00105535, WBGene00107213, WBGene00110603, WBGene00110912, WBGene00111205, WBGene00114342
Mixed, incl. Neuroblast fate commitment, and Zinc finger binding to DNA consensus sequence [AT]GATA[AG]: WBGene00203654, WBGene00206068, WBGene00278493, WBGene00280664, WBGene00089714, WBGene00089762, WBGene00089767, WBGene00094795, WBGene00096342, WBGene00102893, WBGene00110912, WBGene00111205, WBGene00114342
Mixed, incl. Neuroblast fate specification, and Gamma-aminobutyric acid biosynthetic process: WBGene00203654, WBGene00278493, WBGene00089767, WBGene00096342, WBGene00102893, WBGene00111205, WBGene00114342
Mixed, incl. Leucine-rich repeats, outliers, and Plant-pathogen interaction: WBGene00272170, WBGene00274064, WBGene00273183, WBGene00273770, WBGene00273980, WBGene00278527, WBGene00278617, WBGene00278424, WBGene00278558, WBGene00279170, WBGene00281337, WBGene00281028, WBGene00281724, WBGene00091981, WBGene00092579, WBGene00093713, WBGene00095068, WBGene00095605, WBGene00100490, WBGene00104488, WBGene00104920, WBGene00106260, WBGene00109749, WBGene00109935, WBGene00110114, WBGene00110460, WBGene00112910, WBGene00113224, WBGene00117929
Mixed, incl. Leucine-rich repeats, outliers, and Plant-pathogen interaction: WBGene00272170, WBGene00274064, WBGene00273183, WBGene00273770, WBGene00273980, WBGene00278617, WBGene00278424, WBGene00278558, WBGene00281337, WBGene00281724, WBGene00091981, WBGene00092579, WBGene00095068, WBGene00095605, WBGene00100490, WBGene00104488, WBGene00104920, WBGene00109749, WBGene00109935, WBGene00110114, WBGene00110460, WBGene00112910, WBGene00113224
Regulation of expression of SLITs and ROBOs, and Branching morphogenesis of a nerve: WBGene00096592, WBGene00098361, WBGene00100231, WBGene00105535, WBGene00110603
Mixed, incl. Leucine-rich repeats, outliers, and Cell-cell fusion: WBGene00273183, WBGene00273770, WBGene00273980, WBGene00278617, WBGene00278424, WBGene00281337, WBGene00092579, WBGene00095605, WBGene00100490, WBGene00104488, WBGene00104920, WBGene00109749, WBGene00109935, WBGene00110114, WBGene00110460, WBGene00112910, WBGene00113224
Mixed, incl. Leucine-rich repeats, typical (most populated) subfamily, and Cell-cell fusion: WBGene00273183, WBGene00273770, WBGene00273980, WBGene00278617, WBGene00092579, WBGene00104488, WBGene00109749, WBGene00109935, WBGene00110114, WBGene00110460, WBGene00113224
Helix loop helix domain, and Caenorhabditis elegans ly-6-related protein: WBGene00204371, WBGene00205170, WBGene00206257, WBGene00206049, WBGene00277155, WBGene00091198, WBGene00097970, WBGene00101163, WBGene00102062, WBGene00110193, WBGene00114774
Mixed, incl. Caenorhabditis elegans ly-6-related protein, and Negative regulation of gliogenesis: WBGene00205170, WBGene00206257, WBGene00206049, WBGene00277155, WBGene00102062, WBGene00114774
Mixed, incl. Carboxypeptidase regulatory-like domain, and TIR domain: WBGene00273183, WBGene00278617, WBGene00092579, WBGene00109935, WBGene00110460, WBGene00113224
Mixed, incl. Positive regulation of gliogenesis, and Purine metabolism: WBGene00203243, WBGene00277827, WBGene00094808, WBGene00100167, WBGene00107857, WBGene00113325
Mixed, incl. Domain first found  in the mice T locus (Brachyury) protein, and Glial cell development: WBGene00272148, WBGene00275117, WBGene00280917, WBGene00090950, WBGene00093277, WBGene00095917, WBGene00102737, WBGene00104065, WBGene00114961, WBGene00118114
Domain first found  in the mice T locus (Brachyury) protein, and Hyperosmotic response: WBGene00275117, WBGene00095917, WBGene00102737, WBGene00104065, WBGene00118114
Mixed, incl. The CUT domain is a DNA-binding domain often found in combination with a downstream homeodomain., and Nuclear steroid receptor activity: WBGene00203948, WBGene00282340, WBGene00094269, WBGene00096835, WBGene00105777, WBGene00109731
Negative regulation of apoptotic signaling pathway, and Transcriptional regulator, SIX1, N-terminal SD domain: WBGene00272390, WBGene00272338, WBGene00272458, WBGene00272773, WBGene00276125, WBGene00280595, WBGene00281310, WBGene00283595, WBGene00283763, WBGene00105416, WBGene00111400
Mixed, incl. Transcriptional regulator, SIX1, N-terminal SD domain, and Helix-turn-helix, Psq domain: WBGene00272458, WBGene00272773, WBGene00276125, WBGene00281310, WBGene00105416, WBGene00111400
Amino acids regulate mTORC1, and Signal peptide processing: WBGene00202685, WBGene00204004, WBGene00204583, WBGene00272751, WBGene00272434, WBGene00272564, WBGene00273292, WBGene00275030, WBGene00274512, WBGene00275029, WBGene00275236, WBGene00276118, WBGene00276128, WBGene00277071, WBGene00276703, WBGene00277407, WBGene00277864, WBGene00279162, WBGene00278969, WBGene00280758, WBGene00281033, WBGene00281549, WBGene00281418, WBGene00092452, WBGene00093344, WBGene00098002, WBGene00098388, WBGene00098552, WBGene00098591, WBGene00106693, WBGene00114252, WBGene00117377
Amino acids regulate mTORC1, and Signal peptide processing: WBGene00202685, WBGene00204004, WBGene00272751, WBGene00272434, WBGene00272564, WBGene00273292, WBGene00275030, WBGene00275029, WBGene00275236, WBGene00276118, WBGene00277071, WBGene00276703, WBGene00277407, WBGene00277864, WBGene00278969, WBGene00280758, WBGene00281033, WBGene00281549, WBGene00092452, WBGene00098002, WBGene00098388, WBGene00098552, WBGene00098591, WBGene00106693, WBGene00114252, WBGene00117377
Amino acids regulate mTORC1, and Signal peptide processing: WBGene00202685, WBGene00204004, WBGene00272751, WBGene00272434, WBGene00273292, WBGene00275030, WBGene00275029, WBGene00277071, WBGene00276703, WBGene00277864, WBGene00278969, WBGene00280758, WBGene00281549, WBGene00092452, WBGene00098002, WBGene00098388, WBGene00098552, WBGene00098591, WBGene00106693, WBGene00114252, WBGene00117377
Regulation of TORC1 signaling, and Amino acids regulate mTORC1: WBGene00204004, WBGene00272751, WBGene00272434, WBGene00273292, WBGene00275030, WBGene00275029, WBGene00276703, WBGene00277864, WBGene00280758, WBGene00281549, WBGene00092452, WBGene00098002, WBGene00098388, WBGene00106693, WBGene00114252, WBGene00117377
Mixed, incl. Regulation of TORC1 signaling, and Lysosome-associated membrane glycoprotein (Lamp): WBGene00204004, WBGene00272751, WBGene00272434, WBGene00273292, WBGene00275030, WBGene00275029, WBGene00281549, WBGene00092452, WBGene00098002, WBGene00114252, WBGene00117377
Regulation of TORC1 signaling, and Amino acids regulate mTORC1: WBGene00272751, WBGene00272434, WBGene00275030, WBGene00092452, WBGene00098002, WBGene00114252
methyl-CpG binding, and Germ cell development: WBGene00283280, WBGene00091912, WBGene00096816, WBGene00195124, WBGene00104622, WBGene00107562
Mixed, incl. Multicellular organismal movement, and R3H domain: WBGene00274633, WBGene00277177, WBGene00090477, WBGene00091730, WBGene00092233
Mixed, incl. MAM domain, meprin/A5/mu, and Post-embryonic animal morphogenesis: WBGene00276257, WBGene00280662, WBGene00284318, WBGene00094213, WBGene00106172, WBGene00112124, WBGene00113773
Neuropeptide signaling pathway, and Positive regulation of secretion by cell: WBGene00204108, WBGene00205103, WBGene00204415, WBGene00205187, WBGene00273996, WBGene00274005, WBGene00275237, WBGene00276997, WBGene00278347, WBGene00278194, WBGene00277726, WBGene00283772, WBGene00284331, WBGene00092192, WBGene00095571, WBGene00097087, WBGene00097092, WBGene00098200, WBGene00098217, WBGene00098218, WBGene00099060, WBGene00101265, WBGene00103118, WBGene00103503, WBGene00104130, WBGene00105529, WBGene00107461, WBGene00110116, WBGene00111592, WBGene00114414, WBGene00114480, WBGene00115588, WBGene00115980, WBGene00117070, WBGene00117579, WBGene00118329, WBGene00118612
Neuropeptide signaling pathway, and Neuropeptide processing: WBGene00204108, WBGene00205103, WBGene00205187, WBGene00273996, WBGene00274005, WBGene00275237, WBGene00276997, WBGene00278194, WBGene00277726, WBGene00283772, WBGene00092192, WBGene00095571, WBGene00097087, WBGene00097092, WBGene00099060, WBGene00101265, WBGene00103118, WBGene00103503, WBGene00104130, WBGene00105529, WBGene00111592, WBGene00114414, WBGene00114480, WBGene00115588, WBGene00115980, WBGene00117070, WBGene00117579, WBGene00118329, WBGene00118612
Mixed, incl. Neuropeptide receptor binding, and FMRFamide related peptide family: WBGene00204108, WBGene00205103, WBGene00273996, WBGene00274005, WBGene00275237, WBGene00276997, WBGene00278194, WBGene00277726, WBGene00283772, WBGene00097087, WBGene00097092, WBGene00104130, WBGene00105529, WBGene00111592, WBGene00114414, WBGene00114480, WBGene00115980, WBGene00117070, WBGene00117579, WBGene00118612
FMRFamide related peptide family, and Neuropeptide receptor binding: WBGene00273996, WBGene00278194, WBGene00283772, WBGene00097087, WBGene00097092, WBGene00104130, WBGene00111592, WBGene00114480, WBGene00115980, WBGene00117070
Neuropeptide receptor binding: WBGene00273996, WBGene00283772, WBGene00097092, WBGene00104130, WBGene00111592
Mixed, incl. Chitin binding domain, and Regulation of collagen fibril organization: WBGene00278424, WBGene00281337, WBGene00095605, WBGene00100490, WBGene00104920, WBGene00112910
Mixed, incl. Foraging behavior, and Neuropeptide binding: WBGene00205103, WBGene00274005, WBGene00277726, WBGene00114414, WBGene00117579
Signaling receptor ligand precursor processing, and Domain of Unknown Function (DUF1041): WBGene00092192, WBGene00095571, WBGene00099060, WBGene00101265, WBGene00103503
Mixed, incl. LRR FLII-interacting protein 1 (LRRFIP1) activates type I IFN production, and Cortical endoplasmic reticulum: WBGene00204415, WBGene00278347, WBGene00098217, WBGene00098218, WBGene00107461, WBGene00110116
Mixed, incl. Iron-sulfur cluster assembly, and Sulfur relay system: WBGene00094936, WBGene00203268, WBGene00205391, WBGene00204329, WBGene00272202, WBGene00272377, WBGene00272541, WBGene00272358, WBGene00274060, WBGene00274130, WBGene00275040, WBGene00275637, WBGene00274979, WBGene00275594, WBGene00275599, WBGene00275844, WBGene00278242, WBGene00278281, WBGene00278655, WBGene00281831, WBGene00281885, WBGene00090480, WBGene00092315, WBGene00095146, WBGene00095203, WBGene00095941, WBGene00097905, WBGene00098260, WBGene00098655, WBGene00101765, WBGene00101996, WBGene00103137, WBGene00103546, WBGene00103703, WBGene00104491, WBGene00104826, WBGene00106443, WBGene00109676, WBGene00112462, WBGene00113355, WBGene00114615, WBGene00115118
